XMP biosynthesis via de novo pathway in Mesorhizobium australicum WSM2073

Class: Purine metabolism. Proteins placed by automatic annotation (unreviewed entries).

Sub-pathway: XMP from IMP
Step 1 of 1: IMP dehydrogenase (EC 1.1.1.205). Genes: guaB (Mesau_04573, L0KSD0)
  IMP + NAD(+) + H2O = XMP + NADH + H(+) [RHEA:11708]
